A KEGG organism pathway
Organism: Conger conger (European conger) (Eukaryotes > Animals > Fishes > other Teleostei)
The steps and any description are KEGG's general ones. This genome's genes are matched to them by orthology.

[Reaction sequence 1]
1) N-Acylsphingosine => Galactosylceramide. UDP-alpha-D-galactose + N-Acylsphingosine <=> UDP + Galactosylceramide (R01500, EC 2.4.1.47). Catalysed by ceramide galactosyltransferase: ugt8 (133131241).
2) Galactosylceramide => Sulfatide. 3'-Phosphoadenylyl sulfate + Galactosylceramide <=> Adenosine 3',5'-bisphosphate + Sulfatide (R04017, EC 2.8.2.11). Catalysed by galactosylceramide sulfotransferase: 133105606, gal3st1a (133141027).
3) New starting compound: 1-Alkyl-2-acylglycerol => Galactosyl-1-alkyl-2-acylglycerol. 1-Alkyl-2-acylglycerol + UDP-alpha-D-galactose <=> Galactosyl-1-alkyl-2-acylglycerol + UDP (R10804, EC 2.4.1.47). Catalysed by ceramide galactosyltransferase: ugt8.
4) Galactosyl-1-alkyl-2-acylglycerol => Seminolipid. 3'-Phosphoadenylyl sulfate + Galactosyl-1-alkyl-2-acylglycerol <=> Adenosine 3',5'-bisphosphate + Seminolipid (R10805, EC 2.8.2.11). Catalysed by galactosylceramide sulfotransferase: 133105606, gal3st1a.

[Further reactions]
  1-(1-Alkenyl)-sn-glycero-3-phosphocholine => sn-Glycero-3-phosphocholine. 1-(1-Alkenyl)-sn-glycero-3-phosphocholine + H2O <=> Aldehyde + sn-Glycero-3-phosphocholine (R02745, EC 3.3.2.2). Catalysed by alkenylglycerophosphocholine hydrolase: 133111728, tmem86b (133114396), 133131720.
  sn-Glycero-3-phosphoethanolamine => 1-(1-Alkenyl)-sn-glycero-3-phosphoethanolamine. 1-(1-Alkenyl)-sn-glycero-3-phosphoethanolamine + H2O <=> Aldehyde + sn-Glycero-3-phosphoethanolamine (R03415, EC 3.3.2.2). Catalysed by alkenylglycerophosphocholine hydrolase: 133111728, tmem86b, 133131720.
  1-(1-Alkenyl)-sn-glycero-3-phosphoethanolamine => O-1-Alk-1-enyl-2-acyl-sn-glycero-3-phosphoethanolamine. Acyl-CoA + 1-(1-Alkenyl)-sn-glycero-3-phosphoethanolamine <=> CoA + O-1-Alk-1-enyl-2-acyl-sn-glycero-3-phosphoethanolamine (R04413, EC 2.3.1.121). Catalysed by lysophospholipid acyltransferase: lpcat4 (133135167).
  O-1-Alk-1-enyl-2-acyl-sn-glycero-3-phosphoethanolamine => 1-(1-Alkenyl)-sn-glycero-3-phosphoethanolamine. O-1-Alk-1-enyl-2-acyl-sn-glycero-3-phosphoethanolamine + H2O <=> 1-(1-Alkenyl)-sn-glycero-3-phosphoethanolamine + Carboxylate (R07379, EC 3.1.1.4). Catalysed by secretory phospholipase A2: proca1 (133108559), 133111294, pla2g10 (133114422), pla2g12b (133118388), 133122517, pla2g12a (133131719), 133139943, 133139999, 133140836, 133141544; phospholipase B1, membrane-associated: plb1 (133128812), 133139547; cytosolic phospholipase A2: pla2g4aa (133129737), 133134380, 133137636; calcium-independent phospholipase A2: pla2g6 (133121618).
  1-(1-Alkenyl)-sn-glycero-3-phosphoethanolamine => 1-(1-Alkenyl)-sn-glycerol. 1-(1-Alkenyl)-sn-glycero-3-phosphoethanolamine + H2O <=> 1-(1-Alkenyl)-sn-glycerol + Ethanolamine phosphate (R07380, EC 3.1.4.-). Catalysed by ectonucleotide pyrophosphatase/phosphodiesterase family member 6: enpp6 (133135774).
  1-(1-Alkenyl)-sn-glycero-3-phosphoethanolamine => 1-(1-Alkenyl)-sn-glycero-3-phosphate. 1-(1-Alkenyl)-sn-glycero-3-phosphoethanolamine + H2O <=> 1-(1-Alkenyl)-sn-glycero-3-phosphate + Ethanolamine (R07388, EC 3.1.4.39). Catalysed by ectonucleotide pyrophosphatase/phosphodiesterase family member 2: 133124078; lysophospholipase D: gdpd1 (133108687), 133115419, gdpd3b (133116627), 133120288.
  O-1-Alk-1-enyl-2-acyl-sn-glycero-3-phosphoethanolamine <=> 1-Alkenyl-2-acylglycerol. O-1-Alk-1-enyl-2-acyl-sn-glycero-3-phosphoethanolamine + CMP <=> 1-Alkenyl-2-acylglycerol + CDP-ethanolamine (R07384, EC 2.7.8.1). Catalysed by ethanolaminephosphotransferase: selenoi (133128687), 133136324; choline/ethanolamine phosphotransferase: cept1b (133110187), 133138357.
  O-1-Alk-1-enyl-2-acyl-sn-glycero-3-phosphoethanolamine => 2-Acyl-1-(1-alkenyl)-sn-glycero-3-phosphate. O-1-Alk-1-enyl-2-acyl-sn-glycero-3-phosphoethanolamine + H2O <=> 2-Acyl-1-(1-alkenyl)-sn-glycero-3-phosphate + Ethanolamine (R07385, EC 3.1.4.4). Catalysed by phospholipase D1/2: si:ch211-168k14.2 (133123486), 133123884, 133126252, pld1a (133128411), pld2 (133133754); phospholipase D3/4: pld3 (133107985), 133135273.
  1-Alkyl-2-acetyl-sn-glycerol => 2-Acetyl-1-alkyl-sn-glycero-3-phosphocholine. CDP-choline + 1-Alkyl-2-acetyl-sn-glycerol <=> CMP + 2-Acetyl-1-alkyl-sn-glycero-3-phosphocholine (R04321, EC 2.7.8.2). Catalysed by diacylglycerol cholinephosphotransferase: chpt1 (133135609); choline/ethanolamine phosphotransferase: cept1b, 133138357.
  2-Acetyl-1-alkyl-sn-glycero-3-phosphocholine => 1-Organyl-2-lyso-sn-glycero-3-phosphocholine. 2-Acetyl-1-alkyl-sn-glycero-3-phosphocholine + H2O <=> 1-Organyl-2-lyso-sn-glycero-3-phosphocholine + Acetate (R04452, EC 3.1.1.47). Catalysed by platelet-activating factor acetylhydrolase: pla2g7 (133128572); platelet-activating factor acetylhydrolase IB subunit alpha: pafah1b1a (133107768), 133132788; platelet-activating factor acetylhydrolase IB subunit beta/gamma: pafah1b2 (133108091), pafah1b3 (133134083).
  1-Organyl-2-lyso-sn-glycero-3-phosphocholine => 2-Acetyl-1-alkyl-sn-glycero-3-phosphocholine. Acetyl-CoA + 1-Organyl-2-lyso-sn-glycero-3-phosphocholine <=> CoA + 2-Acetyl-1-alkyl-sn-glycero-3-phosphocholine (R03437, EC 2.3.1.67). Catalysed by lysophosphatidylcholine acyltransferase / lyso-PAF acetyltransferase: lpcat2 (133131318), lpcat1 (133137123); lysophospholipid acyltransferase: lpcat4.
  1-Organyl-2-lyso-sn-glycero-3-phosphocholine => 1-Radyl-2-acyl-sn-glycero-3-phosphocholine. Acyl-CoA + 1-Organyl-2-lyso-sn-glycero-3-phosphocholine <=> CoA + 1-Radyl-2-acyl-sn-glycero-3-phosphocholine (R03438, EC 2.3.1.23). Catalysed by lysophosphatidylcholine acyltransferase / lyso-PAF acetyltransferase: lpcat2, lpcat1.
  1-Radyl-2-acyl-sn-glycero-3-phosphocholine => 1-Organyl-2-lyso-sn-glycero-3-phosphocholine. 1-Radyl-2-acyl-sn-glycero-3-phosphocholine + H2O <=> 1-Organyl-2-lyso-sn-glycero-3-phosphocholine + Carboxylate (R07387, EC 3.1.1.4). Catalysed by secretory phospholipase A2: proca1, 133111294, pla2g10, pla2g12b, 133122517, pla2g12a, 133139943, 133139999, 133140836, 133141544; phospholipase B1, membrane-associated: plb1, 133139547; cytosolic phospholipase A2: pla2g4aa, 133134380, 133137636; calcium-independent phospholipase A2: pla2g6.
  2-Acyl-1-alkyl-sn-glycero-3-phosphate => 1-Alkyl-2-acylglycerol. 2-Acyl-1-alkyl-sn-glycero-3-phosphate + H2O <=> 1-Alkyl-2-acylglycerol + Orthophosphate (R04162, EC 3.1.3.4). Catalysed by phospholipid phosphatase: ppap2d (133115337), plpp3 (133126921), 133127563, plpp1b (133140011), plpp1a (133142409).
  1-Alkyl-2-acylglycerol => 1-Alkyl-2-acylglycerophosphoethanolamine. CDP-ethanolamine + 1-Alkyl-2-acylglycerol <=> CMP + 1-Alkyl-2-acylglycerophosphoethanolamine (R06364, EC 2.7.8.1). Catalysed by ethanolaminephosphotransferase: selenoi, 133136324; choline/ethanolamine phosphotransferase: cept1b, 133138357.
  1-Alkyl-2-acylglycerophosphoethanolamine => O-1-Alk-1-enyl-2-acyl-sn-glycero-3-phosphoethanolamine. 1-Alkyl-2-acylglycerophosphoethanolamine + 2 Ferrocytochrome b5 + Oxygen + 2 H+ <=> O-1-Alk-1-enyl-2-acyl-sn-glycero-3-phosphoethanolamine + 2 Ferricytochrome b5 + 2 H2O (R04571, EC 1.14.19.77). Catalysed by plasmanylethanolamine desaturase: peds1a (133130662).
  1-Alkyl-2-acylglycerol => 1-Radyl-2-acyl-sn-glycero-3-phosphocholine. 1-Alkyl-2-acylglycerol + CDP-choline <=> 1-Radyl-2-acyl-sn-glycero-3-phosphocholine + CMP (R07389, EC 2.7.8.2). Catalysed by diacylglycerol cholinephosphotransferase: chpt1; choline/ethanolamine phosphotransferase: cept1b, 133138357.
  Acylglycerone phosphate => O-Alkylglycerone phosphate. Acylglycerone phosphate + Long-chain alcohol <=> O-Alkylglycerone phosphate + Long-chain acid anion (R04311, EC 2.5.1.26). Catalysed by alkyldihydroxyacetonephosphate synthase: agps (133124865).

This pathway is Ether lipid metabolism - Conger conger (European conger).
KEGG pathway ccog00565
Class: Metabolism > Lipid metabolism

[Modules complete in this genome]
  Sulfoglycolipids biosynthesis, ceramide/1-alkyl-2-acylglycerol => sulfatide/seminolipid (M00067)
